Pathway: RNA polymerase - Viridibacillus arvi
KEGG pathway vij03020
Organism: Viridibacillus arvi (Prokaryotes > Bacteria > Bacilli > Viridibacillus)
The steps and any description are KEGG's general ones. This genome's genes are matched to them by orthology.
Class: Genetic Information Processing > Transcription

## Genes
- rpoB (JNUCC6_15360): DNA-directed RNA polymerase subunit beta [K03043; EC 2.7.7.6]
- rpoC (JNUCC6_15365): DNA-directed RNA polymerase subunit beta' [K03046; EC 2.7.7.6]
- JNUCC6_15555: DNA-directed RNA polymerase subunit alpha [K03040; EC 2.7.7.6]
- JNUCC6_19685: DNA-directed RNA polymerase subunit omega [K03060; EC 2.7.7.6]
- rpoE (JNUCC6_17480): DNA-directed RNA polymerase subunit delta [K03048]
